MapMan bin: Protein homeostasis > autophagy > phagophore expansion > ATG8-phosphatidylethanolamine conjugation system > ATG8-maturation peptidase (ATG4)
Species: Calamus simplicifolius
Database: MapMan bin assignment (PLAZA 5.0)
Identifier: 19.3.3.4.2
Parent bin: Protein homeostasis > autophagy > phagophore expansion > ATG8-phosphatidylethanolamine conjugation system

Genes assigned to this bin (2):
- CALSI_Maker00024162
- CALSI_Maker00037615
